# Biosynthesis of enediyne antibiotics - Streptomyces alboflavus
KEGG pathway salf01059
Organism: Streptomyces alboflavus (Prokaryotes > Bacteria > Actinomycetota > Streptomyces)
Genes are placed on KEGG's reference pathway by orthology. The organism may not use every step.
Class: Metabolism > Metabolism of terpenoids and polyketides

Enediyne natural products are potent antitumor antibiotics produced by a variety of Actinomycetes. Enediyne has a unique structure consisting of three building blocks: aromatic, sugar and enediyne core. The enediyne core contains two acetylenic groups conjugated to a double bond in a 9- or 10-membered ring, and it is synthesized by an iterative type I polyketide synthase and other tailoring proteins. The 10-membered enediyne such as calicheamicin also contains an allylic trisulfide group, which acts as a trigger for diradical formation. This diagram shows the biosynthesis of C-1027, maduropeptin, neocarzinostatin, kedarcidin and calicheamicin. Some aromatic moieties are synthesized via iterative type I polyketide synthases, and others are derived from chorismate and aromatic amino acids such as tyrosine and azatyrosine. Finally, the aromatic and sugar building blocks are attached to the enediyne core by acyltransferases, condensation enzymes and glucosyltransferases.

## Reactions
- NDP-2-amino-4-oxo-2,6-dideoxy-D-galactose <=> NDP-2-amino-2,6-dideoxy-D-galactose (R11433). Catalysed by NDP-hexose 4-ketoreductase: SMD44_05743.

## Other genes on the map
- SMD44_00446: epoxide hydrolase [K21159]
- SMD44_08684: epoxide hydrolase [K21159]
